Pathway: Integrated stress response (ISR) signaling pathway - Phreatobacter cathodiphilus
KEGG pathway phr04156
Organism: Phreatobacter cathodiphilus (Prokaryotes > Bacteria > Alphaproteobacteria > Phreatobacter)
Derived from the reference map by orthology, which does not show that the pathway is active here.
Class: Cellular Processes > Cell growth and death

## Genes
- C6569_04235: tRNA-Met [K14230]
- C6569_07130: tRNA-Met [K14230]
- C6569_11500: tRNA-Met [K14230]
- C6569_14230: tRNA-Met [K14230]
- C6569_17325: molecular chaperone DnaK [K04043]
- groL (C6569_13445): chaperonin GroEL [K04077; EC 5.6.1.7]
- groL (C6569_14720): chaperonin GroEL [K04077; EC 5.6.1.7]
- C6569_20080: gamma-glutamylcyclotransferase [K07232; EC 4.3.2.7]
